AGORA2 Prevotella brevis ATCC 19188: Pentose and glucuronate interconversions
Organism: Prevotella brevis ATCC 19188
14 reactions and 20 genes.
Reactions are grouped by the subsystem they have in other AGORA2 strains.

- D-ribulose 5-phosphate(2-) <-> D-Arabinose 5-phosphate in the cytoplasm. arabinose-5-phosphate isomerase (EC 5.3.1.13), encoded by g.242253.CDS.1564 or g.242253.CDS.519. MetaNetX MNXR300.
- L-arabinose <-> L-Ribulose in the cytoplasm. L-arabinose isomerase (EC 5.3.1.4), encoded by g.242253.CDS.703 or g.242253.CDS.1136 or g.242253.CDS.73. MetaNetX MNXR5440.
- D-ribose <-> D-ribulose in the cytoplasm. D ribose aldose ketose isomerase, encoded by g.242253.CDS.759 or g.242253.CDS.1470. MetaNetX MNXR71594.
- D-glucuronate <-> D-Fructuronate in the cytoplasm. glucuronate isomerase (D-glucuronate) (EC 5.3.1.12), encoded by g.242253.CDS.1846. MetaNetX MNXR2849.
- D-Mannonate + NAD+ <-> D-Fructuronate + H+ + NADH in the cytoplasm. Mannonate oxidoreductase (EC 1.1.1.57), encoded by g.242253.CDS.2243. MetaNetX MNXR3421.
- D-Galacturonate <-> D-Tagaturonate in the cytoplasm. glucuronate isomerase (D-galacturonate) (EC 5.3.1.12), encoded by g.242253.CDS.1846. MetaNetX MNXR84894.
- D-Altronate + NAD+ <-> H+ + NADH + D-Tagaturonate in the cytoplasm. tagaturonate reductase (EC 1.1.1.58), encoded by g.242253.CDS.1029. MetaNetX MNXR4977.
- D-Mannonate -> 2-Dehydro-3-deoxy-D-gluconate + H2O in the cytoplasm. D-mannonate hydrolyase (EC 4.2.1.8), encoded by g.242253.CDS.2263. MetaNetX MNXR3617.
- 2-Dehydro-3-deoxy-D-gluconate + ATP -> 2-Dehydro-3-deoxy-D-gluconate 6-phosphate + ADP + H+ in the cytoplasm. 2-dehydro-3-deoxygluconokinase (EC 2.7.1.178, 2.7.1.45), encoded by g.242253.CDS.1664 or g.242253.CDS.1158.
- L-Ribulose 5-phosphate <-> L-Xylulose 5-phosphate in the cytoplasm. L-ribulose-5-phosphate 3-epimerase, encoded by g.242253.CDS.1969 or g.242253.CDS.435. MetaNetX MNXR5347.
- L-Ribulose 5-phosphate <-> D-xylulose 5-phosphate(2-) in the cytoplasm. L-ribulose-phosphate 4-epimerase (EC 5.1.3.4), encoded by g.242253.CDS.72. MetaNetX MNXR4588.
- ATP + L-xylulose <-> ADP + H+ + L-Xylulose 1-phosphate in the cytoplasm. Rhamnulokinase (EC 2.7.1.5), encoded by g.242253.CDS.2289. MetaNetX MNXR73818.
- H2O + 2 NAD+ + UDPglucose <-> 3 H+ + 2 NADH + UDP-D-glucuronate in the cytoplasm. UDPglucoseNAD+ oxidoreductase (EC 1.1.1.22), encoded by g.242253.CDS.2299 or g.242253.CDS.2203. MetaNetX MNXR70030.
- aldehydo-D-xylose <-> D-xylulose in the cytoplasm. xylose isomerase (EC 5.3.1.5), encoded by g.242253.CDS.2148. MetaNetX MNXR93714.

Genes: g.242253.CDS.1564, g.242253.CDS.519, g.242253.CDS.703, g.242253.CDS.1136, g.242253.CDS.73, g.242253.CDS.1664, g.242253.CDS.1158, g.242253.CDS.759, g.242253.CDS.1470, g.242253.CDS.1846, g.242253.CDS.2243, g.242253.CDS.2263, g.242253.CDS.1969, g.242253.CDS.435, g.242253.CDS.72, g.242253.CDS.2289, g.242253.CDS.1029, g.242253.CDS.2299, g.242253.CDS.2203, g.242253.CDS.2148